Galactose metabolism in Capra hircus

Class: Carbohydrate metabolism. Proteins placed by automatic annotation (unreviewed entries).

Member: aldose 1-epimerase (EC 5.1.3.3). Genes: GALM (A0A452EPB0)
  alpha-D-glucose = beta-D-glucose [RHEA:10264]
  alpha-D-galactose = beta-D-galactose [RHEA:28675]
Member: UDP-glucose--hexose-1-phosphate uridylyltransferase (EC 2.7.7.12). Genes: GALT (A0A452G3R2)
  alpha-D-galactose 1-phosphate + UDP-alpha-D-glucose = alpha-D-glucose 1-phosphate + UDP-alpha-D-galactose [RHEA:13989]
Member: UDP-glucose 4-epimerase (EC 5.1.3.2); UDP-N-acetylglucosamine 4-epimerase (EC 5.1.3.7). Genes: GALE (A0A452EKH0)
  UDP-alpha-D-glucose = UDP-alpha-D-galactose [RHEA:22168]
  UDP-N-acetyl-alpha-D-glucosamine = UDP-N-acetyl-alpha-D-galactosamine [RHEA:20517]
